Dioxin degradation in Marinobacter sp. BSs20148
Subsystem of Path2Models BMID000000142229, a genome-scale metabolic model of Marinobacter sp. BSs20148. It holds 5 reactions and 2 genes.
The model assigns no subsystems; reactions are grouped by the KEGG pathway of their KEGG reaction, so a group may be only a fragment of its pathway. Arrows are two-way because the pipeline did not curate directions.

1. biphenyl,NADH2:oxygen oxidoreductase (2,3-hydroxylating) (MNXR6788_i), EC 1.14.12.18
   H(+) + NADH(2-) + biphenyl + dioxygen ⇌ (1S,2R)-3-phenylcyclohexa-3,5-diene-1,2-diol + NAD(+)  (intracellular)
   Genes: MRBBS_1310
   KEGG R05263

2. biphenyl,NADH:oxygen oxidoreductase (2,3-hydroxylating) (MNXR15995_i), EC 1.14.12.18
   H(+) + biphenyl + dioxygen + NADPH ⇌ (1S,2R)-3-phenylcyclohexa-3,5-diene-1,2-diol + NADP(+)  (intracellular)
   Genes: MRBBS_1310
   KEGG R05264

3. R05262 (MNXR15994_i), EC 1.14.12.18
   H(+) + dioxygen + NADPH + 4-chlorobiphenyl ⇌ NADP(+) + (1S,2R)-3-(4-chlorophenyl)cyclohexa-3,5-diene-1,2-diol  (intracellular)
   Genes: MRBBS_1310
   KEGG R05262

4. biphenyl,NADH:oxygen oxidoreductase (2,3-hydroxylating) (MNXR15993_i), EC 1.14.12.18
   H(+) + NADH(2-) + dioxygen + 4-chlorobiphenyl ⇌ (1S,2R)-3-(4-chlorophenyl)cyclohexa-3,5-diene-1,2-diol + NAD(+)  (intracellular)
   Genes: MRBBS_1310
   KEGG R05261

5. R03966 (MNXR59574_i), EC 5.3.2.-, 5.3.2.6
   (3E)-2-oxohex-3-enedioate ⇌ (3E)-2-oxohex-3-enedioate  (intracellular)
   Genes: MRBBS_3396
   KEGG R03966

Genes: MRBBS_3396, MRBBS_1310